Neural crest differentiation
Organism: Rattus norvegicus. WikiPathways WP2064.
This pathway was inferred from Homo sapiens pathway WP2064.gpml (WP2064_r137717) with a 95.0% conversion rate.
Classified as: regulatory pathway; neural crest derived neuron; migratory cranial neural crest cell

Gene regulatory network model of cranial neural crest cell (CNCC) development, adaped from PMID: 19575671. Most interactions in the model are proposed to regulate transcription of core factors involved involved in neural crest and downstream progenitor specification. Transcriptional regulation arrows are proposed to promote transcription, unless a graphical T-bar is present at the end of the arrow (commented to be inhibitors of transcriptional regulation). Additional gene information was obtained from http://www.ncbi.nlm.nih.gov/books/NBK53143

When citing this pathway, please reference the source publication (PMID: 19575671).

Proteins on this pathway have targeted assays available via the CPTAC Assay Portal

Interactions (the order is not curated; it follows the arrows of the diagram):
1. (Wnt1, Wnt3a, Wnt8a) binds Fzd3
2. (Dvl3, Dvl2, Dvl1) needs Fzd3
3. (Dvl3, Dvl2, Dvl1) inhibits (Axin2, Axin1)
4. Gsk3b needs (Axin2, Axin1)
5. Gsk3b inhibits CTNNB1
6. CTNNB1 binds (Tcf7l1, Tcf4)
7. (Tcf7l1, Tcf4) -> Gbx2 (transcription/translation)
8. (Tcf7l1, Tcf4) -> Zic1 (transcription/translation)
9. (Tcf7l1, Tcf4) -> (Pax3, Pax7) (transcription/translation)
10. (Tcf7l1, Tcf4) -> MSX1 (transcription/translation)
11. (Tcf7l1, Tcf4) -> Foxd3 (transcription/translation)
12. (Tcf7l1, Tcf4) -> Snail/Slug (Snai1, SNAI2) (transcription/translation)
13. (Tcf7l1, Tcf4) -> Id1 (transcription/translation)
14. (Tcf7l1, Tcf4) -> Sox10 (transcription/translation)
15. (Tcf7l1, Tcf4) -> Sox9 (transcription/translation)
16. Gbx2 -> (Pax3, Pax7) (transcription/translation)
17. Gbx2 -> MSX1 (transcription/translation)
18. (Pax3, Pax7) -> Foxd3 (transcription/translation)
19. (Pax3, Pax7) -> Snail/Slug (Snai1, SNAI2) (transcription/translation)
20. Foxd3 -> Twist1 (transcription/translation)
21. Foxd3 -> Cdh2 (transcription/translation) (inhitory transcriptional regulation)
22. Foxd3 -> Itgb1 (transcription/translation)
23. Foxd3 -> Cdh7 (transcription/translation)
24. Snail/Slug (Snai1, SNAI2) -> Foxd3 (transcription/translation)
25. Snail/Slug (Snai1, SNAI2) -> Twist1 (transcription/translation)
26. Snail/Slug (Snai1, SNAI2) -> Sox10 (transcription/translation)
27. Snail/Slug (Snai1, SNAI2) -> Cdh6 (transcription/translation) (inhitory transcriptional regulation)
28. Snail/Slug (Snai1, SNAI2) -> Cdh1 (transcription/translation) (inhitory transcriptional regulation)
29. Sox10 -> Foxd3 (transcription/translation)
30. Sox10 -> Snail/Slug (Snai1, SNAI2) (transcription/translation)
31. Sox10 -> Sox9 (transcription/translation)
32. Sox10 -> Cdh2 (transcription/translation) (inhitory transcriptional regulation)
33. Sox10 -> Itgb1 (transcription/translation)
34. Sox9 -> Snail/Slug (Snai1, SNAI2) (transcription/translation)
35. Sox9 -> Sox10 (transcription/translation)
36. MSX1 -> Zic1 (transcription/translation)
37. MSX1 -> Tfap2a (transcription/translation)
38. MSX1 -> Foxd3 (transcription/translation)
39. MSX1 -> Snail/Slug (Snai1, SNAI2) (transcription/translation)
40. Zic1 -> (Pax3, Pax7) (transcription/translation)
41. Zic1 -> Foxd3 (transcription/translation)
42. Zic1 -> Id1 (transcription/translation)
43. Zic1 -> Myc (transcription/translation)
44. Myc -> (Pax3, Pax7) (transcription/translation)
45. Myc -> MSX1 (transcription/translation)
46. Myc -> Id1 (transcription/translation)
47. Tfap2a -> (Pax3, Pax7) (transcription/translation)
48. Tfap2a -> MSX1 (transcription/translation)
49. Tfap2a -> Snail/Slug (Snai1, SNAI2) (transcription/translation)
50. Tfap2a -> Id1 (transcription/translation)
51. Tfap2a -> Myc (transcription/translation)
52. Sox10 -> Sox10 (transcription/translation)
53. (Bmp7, Bmp4) -- Bmp4
54. Bmp4 leads to Smad1
55. Smad1 -> Zic1 (transcription/translation)
56. Smad1 -> Dlx5 (transcription/translation)
57. Smad1 -> (Pax3, Pax7) (transcription/translation)
58. Smad1 -> MSX1 (transcription/translation)
59. Smad1 -> Msx2 (transcription/translation)
60. Smad1 -> Snail/Slug (Snai1, SNAI2) (transcription/translation)
61. Smad1 -> Id1 (transcription/translation)
62. Dlx5 -> MSX1 (transcription/translation)
63. (Dll3, Dll4, Dll1) binds (Notch1, Notch4 (Gpsm3), Notch2, Notch3)
64. (Notch1, Notch4 (Gpsm3), Notch2, Notch3) -> MSX1 (transcription/translation)
65. (Notch1, Notch4 (Gpsm3), Notch2, Notch3) -> Hey2 (transcription/translation)
66. (Notch1, Notch4 (Gpsm3), Notch2, Notch3) -> Twist1 (transcription/translation)
67. (Notch1, Notch4 (Gpsm3), Notch2, Notch3) -> Sox10 (transcription/translation)
68. (Notch1, Notch4 (Gpsm3), Notch2, Notch3) -> (Hes5, Hes1) (transcription/translation) (this step inhibits Sensory Neurons)
69. (Notch1, Notch4 (Gpsm3), Notch2, Notch3) -> RBPJ (Rbpjl2) (transcription/translation)
70. Hey2 -> Foxd3 (transcription/translation)
71. Hey2 -> Snail/Slug (Snai1, SNAI2) (transcription/translation)
72. (Hes5, Hes1) -> Gfap (transcription/translation)
73. Gfap -> Glia (transcription/translation)
74. RBPJ (Rbpjl2) leads to (Hes5, Hes1) (dashed line)
75. (Hes5, Hes1) -> Col2a1 (transcription/translation)
76. Hoxa1 -> Zic1 (transcription/translation)
77. Hoxa1 -> Lhx5 (transcription/translation)
78. Hoxa1 -> Foxd3 (transcription/translation)
79. Sox5 -> Snail/Slug (Snai1, SNAI2) (transcription/translation)
80. Sox5 -> RHOB (transcription/translation)
81. Sox5 -> Foxd3 (transcription/translation) (inhitory transcriptional regulation)
82. Sox5 -> Sox10 (transcription/translation) (inhitory transcriptional regulation)
83. Foxd3 -> Foxd3 (transcription/translation) (inhitory transcriptional regulation)
84. Foxd3 -> Snail/Slug (Snai1, SNAI2) (transcription/translation) (inhitory transcriptional regulation)
85. Myb -> Sox10 (transcription/translation)
86. Myb -> Ets1 (transcription/translation)
87. Ets1 -> Sox10 (transcription/translation)
88. (Fgf2, Fgf8, Fgf19) binds (FGFR1, Fgfr2, Fgfr3)
89. (FGFR1, Fgfr2, Fgfr3) leads to Nuclear TFs
90. Nuclear TFs -> Zic1 (transcription/translation)
91. Nuclear TFs -> (Pax3, Pax7) (transcription/translation)
92. Nuclear TFs -> MSX1 (transcription/translation)
93. Nuclear TFs -> Zic5 (transcription/translation)
94. Nuclear TFs -> Snail/Slug (Snai1, SNAI2) (transcription/translation)
95. (Nfkb1, Nfkb2) -> Sox10 (transcription/translation)
96. (Pax3, Pax7) -> Sox10 (transcription/translation)
97. Tfap2a -> Sox10 (transcription/translation)
98. Id1 inhibits [Differentiation]
99. [Differentiation] -> Sox10 (transcription/translation)
100. [Differentiation] -> Sox9 (transcription/translation)
101. Sox10 -> Mitf (transcription/translation)
102. Sox10 -> Dct (transcription/translation)
103. Mitf -> Dct (transcription/translation)
104. Sox9 -> Col11a2 (transcription/translation)
105. Sox9 -> Col2a1 (transcription/translation)
106. Sox9 -> Mia (transcription/translation)
107. Isl1 -> Neurog1 (transcription/translation) (inhitory transcriptional regulation)
108. Isl1 -> (Lhx1, Lhx2) (transcription/translation) (inhitory transcriptional regulation)
109. Isl1 -> (Olig1, Olig2) (transcription/translation) (inhitory transcriptional regulation)
110. (Lhx1, Lhx2) -> Sensory Neurons (transcription/translation)
111. (Olig1, Olig2) -> Sensory Neurons (transcription/translation)
112. Foxd3 -> Pax3 (transcription/translation) (inhitory transcriptional regulation)
113. Pax3 -> Mitf (transcription/translation)
114. Mitf -> Glia (transcription/translation)
115. (Pax3, Pax7) -> Mitf (transcription/translation)
116. Sox10 -> Neurog1 (transcription/translation)
117. Sox10 -> Gjb1 (transcription/translation)
118. Sox10 -> Ascl1 (transcription/translation)
119. Sox10 -> Mpz (transcription/translation)
120. Sox10 -> Phox2b (transcription/translation)
121. Sox10 -> Pmp22 (transcription/translation)
122. Sox10 -> Mbp (transcription/translation)
123. Gjb1 -> Glia (transcription/translation)
124. Ascl1 -> Autonomic Nervous System (transcription/translation)
125. Mpz -> Glia (transcription/translation)
126. Pmp22 -> Glia (transcription/translation)
127. Mbp -> Glia (transcription/translation)
128. Sox5 -> Col2a1 (transcription/translation)
129. Sox5 binds Ctbp2
130. Sox5 binds (Hdac1l, Hdac2, HDAC3, Hdac4, Hdac5, Hdac6, Hdac7, Hdac8, Hdac9, Hdac10, Hdac11)
131. Ctbp2 -> Mitf (transcription/translation) (inhitory transcriptional regulation)
132. Ctbp2 inhibits Mitf
133. Ctbp2 -> Dct (transcription/translation) (inhitory transcriptional regulation)
134. (Hdac1l, Hdac2, HDAC3, Hdac4, Hdac5, Hdac6, Hdac7, Hdac8, Hdac9, Hdac10, Hdac11) -> Mitf (transcription/translation) (inhitory transcriptional regulation)
135. (Hdac1l, Hdac2, HDAC3, Hdac4, Hdac5, Hdac6, Hdac7, Hdac8, Hdac9, Hdac10, Hdac11) -> Dct (transcription/translation) (inhitory transcriptional regulation)
136. Hoxb1 -> Glia (transcription/translation)

Also drawn, without a connecting line: Prtg; Tbx6; Tlx2; Tfap2b; Dmbx1; Hand1; Olig3

Genes and proteins (101): Bmp7, Rhob, Myb, Itgb1, Wnt1, Tfap2a, Zic1, Pax3, Pax7, Dlx5, Msx1, Msx2, Foxd3, Snai1, Snai2, Wnt3a, Fzd3, Gsk3b, CTNNB1, Tcf7l1, Tcf4, Gbx2, Axin2, Axin1, Dvl3, Dvl2, Dvl1, Bmp4, Smad1, Id1, Notch1, Dll3, Gpsm3, Notch2, Dll4, Notch3, Dll1, Hey2, Twist1, Sox10, Fgf2, Hes5, Hes1, Rbpjl2, FGFR1, Fgfr2, Fgfr3, Zic5, Myc, Sox9, Isl1, Cdh6, Cdh2, Cdh1, Sox5, Ets1, Nfkb1, Cdh7, Nfkb2, Neurog1, Phox2b, Gfap, Olig1, Olig2, Gjb1, Ascl1, Mitf, Pmp22, Mpz, Mbp, Lhx1, Lhx2, Fgf8, Fgf19, Hdac1l, Hdac2, Hdac3, Hdac4, Hdac5, Hdac6, Hdac7, Hdac8, Hdac9, Hdac10, Hdac11, Ctbp2, Dct, Col2a1, Col11a2, Mia, Wnt8a, Hoxb1, Prtg, Olig3, Tbx6, Hoxa1, Lhx5, Tlx2, Tfap2b, Dmbx1, Hand1

Linked pathways: Differentiation
Diagram labels: Neural plate border; Other Implicated; (intermed); (high); Delta; Premigratory CNCC; Epidermis; Neural plate; Mesoderm; Migratory CNCC; Neurons/glia; Melanocytes; Chondrocytes
Literature for components:
- Wnt8a: PMID 14973296
- Hoxb1: PMID 12815623
- Prtg: PMID 21108791
- Olig3: PMID 15731351
- Tbx6: PMID 20083100
- Hoxa1: PMID 21784065
- Tlx2: PMID 16402914
- Tfap2b: PMID 15944192
- Dmbx1: PMID 16845469
- Hand1: PMID 16845469
References:
- Filippi A et al. (2005) The basic helix-loop-helix olig3 establishes the neural plate boundary of the trunk and is necessary for development of the dorsal spinal cord. Proc Natl Acad Sci U S A. PMID 15731351
- Knight RD et al. (2005) AP2-dependent signals from the ectoderm regulate craniofacial development in the zebrafish embryo. Development. PMID 15944192
- Makki N et al. (2011) Identification of novel Hoxa1 downstream targets regulating hindbrain, neural crest and inner ear development. Dev Biol. PMID 21784065
- Arenkiel BR et al. (2003) Hoxb1 neural crest preferentially form glia of the PNS. Dev Dyn. PMID 12815623
- Lewis JL et al. (2004) Reiterated Wnt signaling during zebrafish neural crest development. Development. PMID 14973296
- Callery EM et al. (2010) A divergent Tbx6-related gene and Tbx6 are both required for neural crest and intermediate mesoderm development in Xenopus. Dev Biol. PMID 20083100
- Betancur P et al. (2010) Assembling neural crest regulatory circuits into a gene regulatory network. Annu Rev Cell Dev Biol. PMID 19575671
- Takahashi KF et al. (2010) Protogenin, a new member of the immunoglobulin superfamily, is implicated in the development of the mouse lower first molar. BMC Dev Biol. PMID 21108791
- Borghini S et al. (2006) The TLX2 homeobox gene is a transcriptional target of PHOX2B in neural-crest-derived cells. Biochem J. PMID 16402914
- Ohtoshi A et al. (2006) Generation and maintenance of Dmbx1 gene-targeted mutant alleles. Mamm Genome. PMID 16845469